D-alanine biosynthesis in Lentibacillus halodurans

Class: Amino-acid biosynthesis. Proteins placed by automatic annotation (unreviewed entries).

Sub-pathway: D-alanine from L-alanine
Step 1 of 1: alanine racemase (EC 5.1.1.1). Genes: SAMN04488072_11662 (A0A1I1A5M2), SAMN04488072_1248 (A0A1I1AR75)
  L-alanine = D-alanine [RHEA:20249]
